TCA cycle in Candidatus Beckwithbacteria bacterium GW2011 GWC1 49 16

Genome GCA_001029675.1 (Other_Bacteria); 1 of 16 orthologous groups present.

- AllD, Malate dehydrogenase (COG2055; EC 1.1.1.37): UY43_C0001G0636 (AKM79353.1, 330 aa)
Not found in this genome: GltA (COG0372), AcnA (COG1048), AcnB (COG1049), Icd (COG0538), IcdM (COG2838), LeuB (COG0473), SucA (COG0567), SucD (COG0074), SucC (COG0045), SdhA (COG1053), SdhB/FrdB (COG0479), TtdA (COG1951), FumA (COG1838), FumC (COG0114), Mdh (COG0039)
